One subsystem of EMBL GEMs Magnetococcus marinus MC 1, a genome-scale metabolic model of Magnetococcus marinus MC 1: 123 reactions and 98 genes.
The model file names no subsystems; reactions are grouped by the subsystem or pathway that their identifiers have in BiGG, VMH, KEGG or MetaCyc, so a group may be only a fragment of its pathway.

reaction | equation | compartment | EC | gene rule | PMID
4-amino-4-deoxychorismate synthase | Chorismate + L-Glutamine → 4-amino-4-deoxychorismate + L-Glutamate | cytosol | 2.6.1.85 | WP_011712123.1 | -
4-aminobenzoate synthase | 4-amino-4-deoxychorismate → 4-Aminobenzoate + H+ + Pyruvate | cytosol | 4.1.3.38 | WP_011712123.1 or WP_011713523.1 | -
Dihydropteroate synthase | 4-Aminobenzoate + 6-hydroxymethyl-dihydropterin pyrophosphate → Dihydropteroate + Diphosphate | cytosol | 2.5.1.15 | WP_049757787.1 | -
Dihydrofolate synthase | ATP + Dihydropteroate + L-Glutamate → ADP + 7,8-Dihydrofolate + H+ + Phosphate | cytosol | 6.3.2.17 | WP_081436282.1 | -
Dihydrofolate reductase | 7,8-Dihydrofolate + H+ + NADPH ⇌ NADP+ + 5,6,7,8-Tetrahydrofolate | cytosol | 1.5.1.3 | WP_011713317.1 | -
1-deoxy-D-xylulose 5-phosphate synthase | Glyceraldehyde 3-phosphate + H+ + Pyruvate → CO2 + 1-deoxy-D-xylulose 5-phosphate | cytosol | 2.2.1.7 | WP_011712723.1 | -
1-deoxy-D-xylulose reductoisomerase | 1-deoxy-D-xylulose 5-phosphate + H+ + NADPH → 2-C-methyl-D-erythritol 4-phosphate + NADP+ | cytosol | 1.1.1.267 | WP_011713498.1 | -
2-C-methyl-D-erythritol 4-phosphate cytidylyltransferase | 2-C-methyl-D-erythritol 4-phosphate + CTP + H+ → 4-(cytidine 5'-diphospho)-2-C-methyl-D-erythritol + Diphosphate | cytosol | 2.7.7.60 | WP_011714267.1 | -
4-(cytidine 5'-diphospho)-2-C-methyl-D-erythritol kinase | 4-(cytidine 5'-diphospho)-2-C-methyl-D-erythritol + ATP → 2-phospho-4-(cytidine 5'-diphospho)-2-C-methyl-D-erythritol + ADP + H+ | cytosol | 2.7.1.148 | WP_011712498.1 | -
2-C-methyl-D-erythritol 2,4-cyclodiphosphate synthase | 2-phospho-4-(cytidine 5'-diphospho)-2-C-methyl-D-erythritol → 2-C-methyl-D-erythritol 2,4-cyclodiphosphate + CMP | cytosol | 4.6.1.12 | WP_041642777.1 | -
2C-methyl-D-erythritol 2,4 cyclodiphosphate dehydratase | 2-C-methyl-D-erythritol 2,4-cyclodiphosphate + NADH → 1-hydroxy-2-methyl-2-(E)-butenyl 4-diphosphate + H2O + NAD+ | cytosol | - | WP_011715132.1 | -
1-hydroxy-2-methyl-2-(E)-butenyl 4-diphosphate reductase (dmpp) | H+ + 1-hydroxy-2-methyl-2-(E)-butenyl 4-diphosphate + NADH → Dimethylallyl diphosphate + H2O + NAD+ | cytosol | 1.17.1.2 | WP_011711872.1 or WP_011714971.1 | -
Dimethylallyltranstransferase | Dimethylallyl diphosphate + Isopentenyl diphosphate → Geranyl diphosphate + Diphosphate | cytosol | 2.5.1.1 | WP_011712724.1 or WP_011714899.1 | -
Geranyltranstransferase | Geranyl diphosphate + Isopentenyl diphosphate → Farnesyl diphosphate + Diphosphate | cytosol | 2.5.1.10 | WP_011712005.1 or WP_011712724.1 or WP_011714899.1 | -
Octaprenyl pyrophosphate synthase | Farnesyl diphosphate + 5 Isopentenyl diphosphate → All-trans-Octaprenyl diphosphate + 5 Diphosphate | cytosol | 2.5.1.90 | WP_011714899.1 | -
1,4-dihydroxy-2-naphthoate octaprenyltransferase | 1,4-Dihydroxy-2-naphthoate + All-trans-Octaprenyl diphosphate → 2-Demethylmenaquinone 8 + CO2 + H+ + Diphosphate | cytosol | - | - | -
S-adenosylmethione:2-demethylmenaquinone methyltransferase | 2-Demethylmenaquinone 8 + S-Adenosyl-L-methionine → S-Adenosyl-L-homocysteine + H+ + Menaquinone 8 | cytosol | - | WP_011715033.1 | -
L-aspartate oxidase | L-Aspartate + Menaquinone 8 → H+ + Iminoaspartate + Menaquinol 8 | cytosol | - | WP_011713425.1 | -
Quinolinate synthase | Dihydroxyacetone phosphate + Iminoaspartate → 2 H2O + Phosphate + Quinolinate | cytosol | 2.5.1.72 | WP_011713283.1 | -
Nicotinate-nucleotide diphosphorylase (carboxylating) | 2 H+ + 5-Phospho-alpha-D-ribose 1-diphosphate + Quinolinate → CO2 + Nicotinate D-ribonucleotide + Diphosphate | cytosol | 2.4.2.19 | WP_011713137.1 | -
Hydroxybenzoate octaprenyltransferase | 4-Hydroxybenzoate + All-trans-Octaprenyl diphosphate → 3-Octaprenyl-4-hydroxybenzoate + Diphosphate | cytosol | 2.5.1.39 | WP_011711939.1 | -
Octaprenyl-hydroxybenzoate decarboxylase | 3-Octaprenyl-4-hydroxybenzoate + H+ → 2-Octaprenylphenol + CO2 | cytosol | 4.1.1.98 | WP_011711941.1 | -
2-Octaprenylphenol hydroxylase | 2-Octaprenylphenol + 0.5 O2 → 2-Octaprenyl-6-hydroxyphenol | cytosol | - | WP_081436353.1 | -
Undecaprenyl diphosphate synthase | Farnesyl diphosphate + 8 Isopentenyl diphosphate → 8 Diphosphate + Undecaprenyl diphosphate | cytosol | 2.5.1, 2.5.1.31, 2.5.1. | WP_011713496.1 | -
1-hydroxy-2-methyl-2-(E)-butenyl 4-diphosphate reductase (ipdp) | H+ + 1-hydroxy-2-methyl-2-(E)-butenyl 4-diphosphate + NADH → H2O + Isopentenyl diphosphate + NAD+ | cytosol | 1.17.1.2 | WP_011711872.1 or WP_011714971.1 | -
Pyridoxine 5'-phosphate synthase | 1-deoxy-D-xylulose 5-phosphate + NAD+ + O-Phospho-4-hydroxy-L-threonine → CO2 + H+ + 2 H2O + NADH + Pyridoxine 5'-phosphate + Phosphate | cytosol | - | - | -
Pyridoxine 5'-phosphate oxidase | O2 + Pyridoxine 5'-phosphate → Hydrogen peroxide + Pyridoxal 5'-phosphate | cytosol | 1.4.3.5 | WP_011714855.1 | -
D-alanine transaminase | D-Alanine + Pyridoxal 5'-phosphate → Pyridoxamine 5'-phosphate + Pyruvate | cytosol | - | WP_011711869.1 | -
Pyridoxamine 5'-phosphate oxidase | H2O + O2 + Pyridoxamine 5'-phosphate → Hydrogen peroxide + Ammonium + Pyridoxal 5'-phosphate | cytosol | 1.4.3.5 | WP_011714855.1 | -
Alanine transaminase | L-Alanine + Pyridoxal 5'-phosphate → Pyridoxamine 5'-phosphate + Pyruvate | cytosol | - | WP_011711869.1 | -
Thiazole phosphate synthesis | ATP + L-Cysteine + 1-deoxy-D-xylulose 5-phosphate + L-Tyrosine → 4-Methyl-5-(2-phosphoethyl)-thiazole + L-Alanine + AMP + CO2 + H+ + H2O + Diphosphate + 4-Hydroxy-benzyl alcohol | cytosol | - | WP_011711863.1 or WP_011714488.1 | -
Thiamine-phosphate diphosphorylase | 2-Methyl-4-amino-5-hydroxymethylpyrimidine diphosphate + 4-Methyl-5-(2-phosphoethyl)-thiazole + H+ → Diphosphate + Thiamin monophosphate | cytosol | 2.5.1.3 | WP_011711717.1 or WP_011714838.1 | -
Thiamine-phosphate kinase | ATP + Thiamin monophosphate → ADP + Thiamine diphosphate | cytosol | 2.7.4.16 | WP_011711863.1 | -
Thiazole phosphate synthesis | ATP + Dehydroglycine + 1-deoxy-D-xylulose 5-phosphate + H+ + IscS with bound sulfur + NADPH → 4-Methyl-5-(2-phosphoethyl)-thiazole + AMP + CO2 + 2 H2O + IscS sulfur acceptor protein + NADP+ + Diphosphate | cytosol | - | - | -
ISC Cysteine desulfuration | L-Cysteine + IscS sulfur acceptor protein → L-Alanine + IscS with bound sulfur | cytosol | - | WP_011713239.1 or WP_011714616.1 | -
ISC [2Fe-2S] regeneration | [2Fe-1S] desulfurated iron-sulfur cluster + IscS with bound sulfur + IscU scaffold protein → 4 H+ + IscS sulfur acceptor protein + IscU with bound [2Fe-2S] cluster | cytosol | - | (WP_011712404.1 and WP_011713239.1) or (WP_011714615.1 and WP_011714616.1) | -
ISC [2Fe-2S] Synthesis II | FADH2 + 2 Fe2+ + 2 IscS with bound sulfur + IscU with bound [2Fe-2S] cluster → FAD + 6 H+ + 2 IscS sulfur acceptor protein + IscU with two bound [2Fe-2S] clusters | cytosol | - | WP_011712404.1 and WP_011713239.1 | -
ISC [4Fe-4S] Reduction | FADH2 + 2 H+ + IscU with two bound [2Fe-2S] clusters → FAD + IscU with bound [4Fe-4S] cluster | cytosol | - | WP_011714615.1 or (WP_011712404.1 and WP_011713239.1) | -
ISC [4Fe-4S] Transfer | 4 H+ + IscU with bound [4Fe-4S] cluster → [4Fe-4S] iron-sulfur cluster + IscU scaffold protein | cytosol | - | (WP_011712404.1 and WP_011713239.1) or (WP_011714614.1 and WP_011714615.1) | -
Lipoate synthase | [4Fe-4S] iron-sulfur cluster + 2 S-Adenosyl-L-methionine + H+ + NAD+ + Octanoate (protein bound) → [2Fe-2S] iron-sulfur cluster + 2 5'-Deoxyadenosine + 2 Fe2+ + Lipoate (protein bound) + 2 L-Methionine + NADH | cytosol | - | WP_011712219.1 | -
Biotin synthase | [2Fe-2S] iron-sulfur cluster + S-Adenosyl-L-methionine + Dethiobiotin → [2Fe-1S] desulfurated iron-sulfur cluster + Biotin + 5'-Deoxyadenosine + H+ + L-Methionine | cytosol | - | - | -
Biotin synthase | Dethiobiotin + 2 Sulfur ⇌ Biotin + Hydrogen sulfide | cytosol | 2.8.1.6 | WP_011711737.1 | -
5'-deoxyadenosine nuclosidase | 5'-Deoxyadenosine + H2O → 5'-deoxyribose + Adenine | cytosol | - | - | -
Ferrochelatase | Fe2+ + Protoporphyrin → 2 H+ + Protoheme | cytosol | 4.99.1.1 | WP_011713358.1 | -
Sirohydrochlorin ferrochelatase | Fe2+ + Sirohydrochlorin → 3 H+ + Siroheme | cytosol | 4.99.1.4 | WP_011713168.1 or WP_011713847.1 or WP_011715156.1 | -
ISC [2Fe-2S] Transfer | 4 H+ + IscU with bound [2Fe-2S] cluster → [2Fe-2S] iron-sulfur cluster + IscU scaffold protein | cytosol | - | (WP_011712404.1 and WP_011713239.1) or (WP_011714614.1 and WP_011714615.1) | -
MoaD sulfuration (nadh, assumed) | IscS with bound sulfur + MoaD Protein with bound AMP + NADH → AMP + IscS sulfur acceptor protein + MoaD Protein with thiocarboxylate + NAD+ | cytosol | - | WP_011714616.1 and WP_081436177.1 | -
Molybdopterin synthase | Cyclic pyranopterin monophosphate + Cu2+ + 2 MoaD Protein with thiocarboxylate → 5 H+ + 2 MoaD Protein with carboxylate + Molybdopterin | cytosol | - | - | -
Molybdopterin synthase sulfurylase | ATP + H+ + MoaD Protein with carboxylate → MoaD Protein with bound AMP + Diphosphate | cytosol | - | WP_011712761.1 | -
Molybdopterin adenylyltransferase | ATP + H+ + Molybdopterin → Adenylated molybdopterin + Diphosphate | cytosol | 2.7.7.75 | - | -
Bis-molybdenum cofactor synthase | Molybdenum cofactor + Adenylated molybdopterin → AMP + Bis-molybdenum cofactor + Cu2+ | cytosol | - | WP_011713158.1 | -
Bis-molybdopterin guanine dinucleotide synthase (single GDP) | Bis-molybdenum cofactor + GTP + H+ → Bis-molybdopterin mono-guanine dinucleotide + Diphosphate | cytosol | - | WP_081436176.1 | -
Bis-molybdopterin guanine dinucleotide synthase | Bis-molybdopterin mono-guanine dinucleotide + GTP + H+ → Bis-molybdopterin guanine dinucleotide + Diphosphate | cytosol | - | WP_081436176.1 | -
Molybdenum cofactor synthase | 2 H+ + Molybdate + Adenylated molybdopterin → AMP + Cu2+ + H2O + Molybdenum cofactor | cytosol | - | WP_011713158.1 | -
Gamma-glutamylcysteine synthetase | ATP + L-Cysteine + L-Glutamate → ADP + Gamma-L-Glutamyl-L-cysteine + H+ + Phosphate | cytosol | 6.3.2.2 | - | -
Glutathione synthetase | ATP + Gamma-L-Glutamyl-L-cysteine + Glycine → ADP + Reduced glutathione + H+ + Phosphate | cytosol | 6.3.2.3 | WP_011714637.1 | -
Glutathione oxidoreductase | Oxidized glutathione + H+ + NADPH ⇌ 2 Reduced glutathione + NADP+ | cytosol | 1.8.1.7 | - | -
Glutamyl-tRNA synthetase | ATP + L-Glutamate + TRNA (Glu) → AMP + L-Glutamyl-tRNA(Glu) + Diphosphate | cytosol | 6.1.1.24 | WP_011715190.1 or WP_041640813.1 | -
Glutamyl-tRNA reductase | L-Glutamyl-tRNA(Glu) + H+ + NADPH → L-Glutamate 1-semialdehyde + NADP+ + TRNA (Glu) | cytosol | 1.2.1.70 | WP_011715182.1 | -
Glutamate-1-semialdehyde aminotransferase | L-Glutamate 1-semialdehyde ⇌ 5-Amino-4-oxopentanoate | cytosol | 5.4.3.8 | WP_011711795.1 | -
Porphobilinogen synthase | 2 5-Amino-4-oxopentanoate → H+ + 2 H2O + Porphobilinogen | cytosol | 4.2.1.24 | WP_011714697.1 | -
Hydroxymethylbilane synthase | H2O + 4 Porphobilinogen → Hydroxymethylbilane + 4 Ammonium | cytosol | 4.3.1.8 | WP_011712418.1 | -
Uroporphyrinogen-III synthase | Hydroxymethylbilane → H2O + Uroporphyrinogen III | cytosol | 4.2.1.75 | WP_011713847.1 | -
Uroporphyrinogen methyltransferase | 2 S-Adenosyl-L-methionine + Uroporphyrinogen III → 2 S-Adenosyl-L-homocysteine + Dihydrosirohydrochlorin + H+ | cytosol | 2.1.1.107 | WP_011713168.1 or WP_011713847.1 or WP_011715156.1 | -
Sirohydrochlorin dehydrogenase (NAD) | Dihydrosirohydrochlorin + NAD+ → H+ + NADH + Sirohydrochlorin | cytosol | 1.3.1.76 | WP_011713168.1 or WP_011713847.1 or WP_011715156.1 | -
Uroporphyrinogen decarboxylase (uroporphyrinogen III) | 4 H+ + Uroporphyrinogen III → 4 CO2 + Coproporphyrinogen III | cytosol | 4.1.1.37 | WP_011711728.1 | -
Oxygen Independent coproporphyrinogen-III oxidase | 2 S-Adenosyl-L-methionine + Coproporphyrinogen III → 2 CO2 + 2 5'-Deoxyadenosine + 2 L-Methionine + Protoporphyrinogen IX | cytosol | 1.3.99.22 | WP_011711729.1 or WP_011711755.1 | -
Protoporphyrinogen oxidase (aerobic) | 1.5 O2 + Protoporphyrinogen IX → 3 H2O + Protoporphyrin | cytosol | 1.3.3.4 | WP_081436163.1 | -
O-Phospho-4-hydroxy-L-threonine:2-oxoglutarate aminotransferase | L-Glutamate + 2-Oxo-3-hydroxy-4-phosphobutanoate ⇌ 2-Oxoglutarate + O-Phospho-4-hydroxy-L-threonine | cytosol | 2.6.1.52 | WP_011713086.1 | -
4-Hydroxy-L-threonine synthase | H2O + O-Phospho-4-hydroxy-L-threonine → 4-Hydroxy-L-threonine + Phosphate | cytosol | 4.2.3.1 | WP_011712154.1 | -
S-adenosylmethione:2-demthylmenaquinole methyltransferase (menaquinone 8) | 2-Demethylmenaquinol 8 + S-Adenosyl-L-methionine → S-Adenosyl-L-homocysteine + H+ + Menaquinol 8 | cytosol | 2.1.1.163 | WP_011715033.1 | -
4-amino-2-methyl-5-phosphomethylpyrimidine synthetase | 5-amino-1-(5-phospho-D-ribosyl)imidazole + H2O + NAD+ → 4-Amino-2-methyl-5-phosphomethylpyrimidine + 2 Formate + 3 H+ + NADH | cytosol | - | - | -
Phosphomethylpyrimidine kinase | 4-Amino-2-methyl-5-phosphomethylpyrimidine + ATP → 2-Methyl-4-amino-5-hydroxymethylpyrimidine diphosphate + ADP | cytosol | 2.7.4.7 | WP_011711717.1 | -
Aspartate 1-decarboxylase | L-Aspartate + H+ → Beta-Alanine + CO2 | cytosol | 4.1.1.15 | WP_011712837.1 | -
Pantothenate synthase | Beta-Alanine + ATP + (R)-Pantoate → AMP + H+ + (R)-Pantothenate + Diphosphate | cytosol | 6.3.2.1 | WP_011711742.1 | -
Pantothenate kinase | ATP + (R)-Pantothenate → D-4'-Phosphopantothenate + ADP + H+ | cytosol | 2.7.1.33 | WP_011713139.1 | -
Phosphopantothenate-cysteine ligase | D-4'-Phosphopantothenate + CTP + L-Cysteine → N-((R)-4-Phosphopantothenoyl)-L-cysteine + CMP + H+ + Diphosphate | cytosol | 6.3.2.5 | WP_011714963.1 | -
Phosphopantothenoylcysteine decarboxylase | N-((R)-4-Phosphopantothenoyl)-L-cysteine + H+ → CO2 + Pantetheine 4'-phosphate | cytosol | 4.1.1.36 | WP_011714963.1 | -
Pantetheine-phosphate adenylyltransferase | ATP + H+ + Pantetheine 4'-phosphate → Dephospho-CoA + Diphosphate | cytosol | 2.7.7.3 | WP_011713098.1 | -
Dephospho-CoA kinase | ATP + Dephospho-CoA → ADP + CoA + H+ | cytosol | 2.7.1.24 | WP_081436150.1 | -
L-aspartate oxidase | L-Aspartate + Ubiquinone-8 → H+ + Iminoaspartate + Ubiquinol-8 | cytosol | - | WP_011713425.1 | -
L-aspartate oxidase | L-Aspartate + Fumarate → H+ + Iminoaspartate + Succinate | cytosol | 1.5.99 | WP_011713425.1 | -
L-aspartate oxidase | L-Aspartate + O2 → H+ + Hydrogen peroxide + Iminoaspartate | cytosol | 1.4.3.16 | WP_011713425.1 | -
Cobinamide adenyltransferase | ATP + Cobinamide + H+ ⇌ Adenosyl cobinamide + Inorganic triphosphate | cytosol | 2.5.1.17 | WP_081436373.1 | -
Cob(I)alamin adenosyltransferase | ATP + Cob(I)alamin + H+ ⇌ Adenosylcobalamin + Inorganic triphosphate | cytosol | 2.5.1.17 | WP_081436373.1 | -
Cobinamide adenyltransferase | ATP + Cobinamide + H2O → Adenosyl cobinamide + Phosphate + Diphosphate | cytosol | - | WP_081436373.1 | -
Cob(I)alamin adenosyltransferase | ATP + Cob(I)alamin + H2O → Adenosylcobalamin + Phosphate + Diphosphate | cytosol | 2.5.1.17 | WP_081436373.1 | -
Cyclic pyranopterin monophosphate synthase | GTP + H2O → Cyclic pyranopterin monophosphate + Diphosphate | cytosol | 4.1.99.18 | - | -
3,4-Dihydroxy-2-butanone-4-phosphate synthase | D-Ribulose 5-phosphate → 3,4-dihydroxy-2-butanone 4-phosphate + Formate + H+ | cytosol | 4.1.99.12 | WP_011711866.1 | -
Riboflavin synthase | 4-(1-D-Ribitylamino)-5-aminouracil + 3,4-dihydroxy-2-butanone 4-phosphate → 6,7-Dimethyl-8-(1-D-ribityl)lumazine + 2 H2O + Phosphate | cytosol | 2.5.1.78 | WP_085987184.1 or (WP_011711867.1 and WP_085987184.1) | -
Riboflavin synthase | 2 6,7-Dimethyl-8-(1-D-ribityl)lumazine → 4-(1-D-Ribitylamino)-5-aminouracil + Riboflavin | cytosol | 2.5.1.9 | WP_011711867.1 and WP_085987184.1 | -
Flavin reductase | H+ + NADPH + Riboflavin → NADP+ + Reduced riboflavin | cytosol | 1.5.1.41 | WP_011712681.1 | -
Flavin reductase (NAD) | H+ + NADH + Riboflavin → NAD+ + Reduced riboflavin | cytosol | 1.5.1.41 | WP_011712681.1 | -
Riboflavin kinase | ATP + Riboflavin → ADP + FMN + H+ | cytosol | 2.7.1.26 | WP_011713777.1 | -
FMN adenylyltransferase | ATP + FMN + H+ → FAD + Diphosphate | cytosol | 2.7.7.2 | WP_011713777.1 | -
FMN reductase | FMN + H+ + NADH → Reduced FMN + NAD+ | cytosol | 1.5.1.42 | WP_011712455.1 | -
1,4-dihydroxy-2-napthoyl-CoA synthase | H+ + O-Succinylbenzoyl-CoA → 1,4-dihydroxy-2-napthoyl-CoA + H2O | cytosol | - | - | -
1,4-dihydroxy-2-napthoyl-CoA thioesterase | 1,4-dihydroxy-2-napthoyl-CoA + H2O → CoA + 1,4-Dihydroxy-2-naphthoate + H+ | cytosol | - | WP_011712167.1 | -
Erythrose 4-phosphate dehydrogenase | D-Erythrose 4-phosphate + H2O + NAD+ ⇌ 4-Phospho-D-erythronate + 2 H+ + NADH | cytosol | 1.2.1.72 | WP_011712141.1 | -
Erythronate 4-phosphate (4per) dehydrogenase | 4-Phospho-D-erythronate + NAD+ ⇌ H+ + NADH + 2-Oxo-3-hydroxy-4-phosphobutanoate | cytosol | 1.1.1.290 | WP_011713087.1 | -
GDP diphosphokinase | ATP + GDP → AMP + H+ + Guanosine 3',5'-bis(diphosphate) | cytosol | 2.7.6.5 | WP_011711952.1 or WP_011714087.1 | -
Guanosine-3',5'-bis(diphosphate) 3'-diphosphatase | H2O + Guanosine 3',5'-bis(diphosphate) → GDP + Diphosphate | cytosol | 3.1.7.2 | WP_011711952.1 or WP_011714087.1 or WP_011714655.1 | -
GTP cyclohydrolase I | GTP + H2O → 2-Amino-4-hydroxy-6-(erythro-1,2,3-trihydroxypropyl)dihydropteridine triphosphate + Formate + H+ | cytosol | 3.5.4.16 | WP_011713421.1 or WP_011714964.1 | -
Dihydroneopterin triphosphate pyrophosphatase | 2-Amino-4-hydroxy-6-(erythro-1,2,3-trihydroxypropyl)dihydropteridine triphosphate + H2O → Dihydroneopterin monophosphate + H+ + Diphosphate | cytosol | 3.6.1.67 | WP_011713106.1 or WP_011713981.1 or WP_049757636.1 or WP_085987210.1 | -
Dihydroneopterin monophosphate dephosphorylase | Dihydroneopterin monophosphate + H2O → Dihydroneopterin + Phosphate | cytosol | 3.6.1.- | WP_011713106.1 or WP_011713981.1 | -
Dihydroneopterin aldolase reversible | Dihydroneopterin ⇌ 6-hydroxymethyl dihydropterin + Glycolaldehyde | cytosol | 4.1.2.25 | WP_011712025.1 | -
6-hydroxymethyl-dihydropterin pyrophosphokinase | 6-hydroxymethyl dihydropterin + ATP → 6-hydroxymethyl-dihydropterin pyrophosphate + AMP + H+ | cytosol | 2.7.6.3 | WP_085987153.1 | -
GTP cyclohydrolase II (25drapp) | GTP + 3 H2O → 2,5-Diamino-6-(ribosylamino)-4-(3H)-pyrimidinone 5'-phosphate + Formate + 2 H+ + Diphosphate | cytosol | 3.5.4.25 | WP_011711866.1 | -
Diaminohydroxyphosphoribosylaminopryrimidine deaminase (25drapp) | 2,5-Diamino-6-(ribosylamino)-4-(3H)-pyrimidinone 5'-phosphate + H+ + H2O → 5-Amino-6-(5'-phosphoribosylamino)uracil + Ammonium | cytosol | 3.5.4.26 | WP_081436371.1 | -
5-amino-6-(5-phosphoribosylamino)uracil reductase | 5-Amino-6-(5'-phosphoribosylamino)uracil + H+ + NADPH → 5-Amino-6-(5'-phosphoribitylamino)uracil + NADP+ | cytosol | 1.1.1.193 | WP_081436371.1 | -
Pyrimidine phosphatase | 5-Amino-6-(5'-phosphoribitylamino)uracil + H2O → 4-(1-D-Ribitylamino)-5-aminouracil + Phosphate | cytosol | 3.1.3.- | - | -
GTP diphosphokinase | ATP + GTP → AMP + Guanosine 3'-diphosphate 5'-triphosphate + H+ | cytosol | 2.7.6.5 | WP_011711952.1 or WP_011712048.1 or WP_011713282.1 or WP_011714087.1 | -
Guanosine 3'-diphosphate 5'-triphosphate 3'-diphosphatase | Guanosine 3'-diphosphate 5'-triphosphate + H2O → GTP + Diphosphate | cytosol | 3.1.7.2 | WP_011714087.1 or WP_011714655.1 | -
Hydroxymethylpyrimidine kinase (ATP) | 4-Amino-5-hydroxymethyl-2-methylpyrimidine + ATP → 4-Amino-2-methyl-5-phosphomethylpyrimidine + ADP + H+ | cytosol | 2.7.1.49 | WP_011711717.1 or WP_011714093.1 | -
Lipoyl(octanoyl) transferase | H+ + Octanoyl-ACP (n-C8:0ACP) → Acyl carrier protein + Octanoate (protein bound) | cytosol | - | WP_011712220.1 | -
3-methyl-2-oxobutanoate hydroxymethyltransferase | 3-Methyl-2-oxobutanoate + H2O + 5,10-Methylenetetrahydrofolate → 2-Dehydropantoate + 5,6,7,8-Tetrahydrofolate | cytosol | 2.1.2.11 | WP_011711743.1 | -
2-dehydropantoate 2-reductase | 2-Dehydropantoate + H+ + NADPH → NADP+ + (R)-Pantoate | cytosol | 1.1.1.169 | WP_011712244.1 | -
NAD diphosphatase | H2O + NAD+ → AMP + 2 H+ + NMN | cytosol | 3.6.1.9 | WP_011715227.1 | -
Nicotinamide-nucleotide adenylyltransferase | ATP + H+ + NMN → NAD+ + Diphosphate | cytosol | 2.7.7.18 | WP_081436337.1 | -
NAD kinase | ATP + NAD+ → ADP + H+ + NADP+ | cytosol | 2.7.1.23 | WP_011713419.1 | -
NAD synthase (nh3) | ATP + Deamino-NAD+ + Ammonium → AMP + H+ + NAD+ + Diphosphate | cytosol | 6.3.1.5 | WP_011715134.1 | -
Nicotinamidase | H2O + Nicotinamide → Nicotinate + Ammonium | cytosol | 3.5.1.19 | WP_011712877.1 | -
Tyrosine lyase | S-Adenosyl-L-methionine + NADPH + L-Tyrosine → P-Cresol + 5'-Deoxyadenosine + Dehydroglycine + H+ + L-Methionine + NADP+ | cytosol | 4.1.99.19 | WP_011712354.1 | -

Genes: WP_011712154.1, WP_011712123.1, WP_011713523.1, WP_011711869.1, WP_011715033.1, WP_081436371.1, WP_011712837.1, WP_011713425.1, WP_011713158.1, WP_081436176.1, WP_011711737.1, WP_081436373.1, WP_011712498.1, WP_011711729.1, WP_011711755.1, WP_011711866.1, WP_011713317.1, WP_081436282.1, WP_011712167.1, WP_011712025.1, WP_049757787.1, WP_011712724.1, WP_011714899.1, WP_011711872.1, WP_011714971.1, WP_011713106.1, WP_011713981.1, WP_049757636.1, WP_085987210.1, WP_081436150.1, WP_011712244.1, WP_011713498.1, WP_011712723.1, WP_011712141.1, WP_011713358.1, WP_011712681.1, WP_011713777.1, WP_011712455.1, WP_011711795.1, WP_011711952.1, WP_011714087.1, WP_011714655.1, WP_011715182.1, WP_011715190.1, WP_041640813.1, WP_011712005.1, WP_011714637.1, WP_011713421.1, WP_011714964.1, WP_011712048.1, WP_011713282.1, WP_011711939.1, WP_011712418.1, WP_011711717.1, WP_011714093.1, WP_085987153.1, WP_011712404.1, WP_011713239.1, WP_011714615.1, WP_011714616.1, WP_011714614.1, WP_011712220.1, WP_011712219.1, WP_011715132.1, WP_041642777.1, WP_011714267.1, WP_081436177.1, WP_011711743.1, WP_011712761.1, WP_011715227.1, WP_011713419.1, WP_011715134.1, WP_081436337.1, WP_011712877.1, WP_011713137.1, WP_011713086.1, WP_011711941.1, WP_081436353.1, WP_011711742.1, WP_011714855.1, WP_011713087.1, WP_011713139.1, WP_011714697.1, WP_011714963.1, WP_081436163.1, WP_011713098.1, WP_011713283.1, WP_085987184.1, WP_011711867.1, WP_011713168.1, WP_011713847.1, WP_011715156.1, WP_011711863.1, WP_011714488.1, WP_011714838.1, WP_011712354.1, WP_011713496.1, WP_011711728.1

Subsystem: Cofactor and Prosthetic Group Biosynthesis